Organism: Streptomyces triticagri. Proteins placed by automatic annotation (unreviewed entries).

Sub-pathway: acetoacetate and fumarate from L-phenylalanine
Step 4 of 6: homogentisate 1,2-dioxygenase (EC 1.13.11.5). Genes: hmgA (DY218_07885, A0A372M8Q7)
  homogentisate + O2 = 4-maleylacetoacetate + H(+) [RHEA:15449]

Not placed at a step:
Other members. Genes: fahA (DY218_05620, A0A372M9X0)

Pathway: L-phenylalanine degradation (amino-acid degradation) in Streptomyces triticagri.
